One subsystem of Gut microbiome atlas model msp_1548, a genome-scale metabolic model of unclassified Fournierella (metagenomic species pangenome msp_1548): 6 reactions.
The model file names no subsystems; reactions are grouped by the subsystem or pathway that their identifiers have in BiGG, VMH, KEGG or MetaCyc, so a group may be only a fragment of its pathway.

1. L-Histidine:beta-alanine ligase (AMP-forming), EC 6.3.2.11
   ATP + beta-Alanine + L-Histidine → PPi + AMP + Carnosine  (cytosol)

2. 4-imidazolone-5-propanoate amidohydrolase, EC 3.5.2.7
   H2O + 4-Imidazolone-5-propanoate → N-Formimino-L-glutamate  (cytosol)

3. L-Histidinol-phosphate phosphohydrolase, EC 3.1.3.15
   H2O + L-histidinol-phosphate → Phosphate + H+ + L-Histidinol  (cytosol)

4. N(pai)-Methyl-L-histidine:beta-alanine ligase (AMP-forming), EC 3.4.13.20, 6.3.2.11
   ATP + beta-Alanine + 1-Methylhistidine → PPi + AMP + Anserine  (cytosol)

5. Imidazole acetaldehyde:NAD+ oxidoreductase, EC 1.2.1.3
   H2O + NAD + Imidazole acetaldehyde → NADH + 2 H+ + 4-Imidazoleacetate  (cytosol)

6. Imidazole-glycerol-3-phosphate synthase, EC 2.4.2.-, 4.1.3.-, 4.3.2.10
   L-Glutamine + phosphoribulosylformimino-AICAR-phosphate → L-Glutamate + H+ + D-erythro-imidazol-glycerol-phosphate + AICAR  (cytosol)

Subsystem: Histidine metabolism